L-arabinan degradation in Fusarium poae

Class: Glycan metabolism. Proteins placed by automatic annotation (unreviewed entries).

Other members. Genes: FPOA_09400 (A0A1B8AB40), FPOA_10511 (A0A1B8AE70), FPOA_04844 (A0A1B8AUS4), FPOA_05661 (A0A1B8AXL2)
